Pathway: Nicotinate and nicotinamide metabolism - Rhodoferax mekongensis
KEGG pathway rmk00760
Organism: Rhodoferax mekongensis (Prokaryotes > Bacteria > Betaproteobacteria > Rhodoferax)
Projected from a reference pathway through KEGG orthologs, so not all of it need apply to this organism.
Class: Metabolism > Metabolism of cofactors and vitamins

[NAD biosynthesis, aspartate => quinolinate => NAD (module M00115, complete in this genome)]
1) L-Aspartate => Iminoaspartate. L-Aspartate + Oxygen <=> Iminoaspartate + Hydrogen peroxide (R00481, EC 1.4.3.16). Catalysed by L-aspartate oxidase: nadB (RAN89_07925).
2) Iminoaspartate => Quinolinate. Quinolinate + 2 H2O + Orthophosphate <=> Iminoaspartate + Glycerone phosphate (R04292, EC 2.5.1.72). Catalysed by quinolinate synthase: nadA (RAN89_07840).
3) Quinolinate => Nicotinate D-ribonucleotide. Nicotinate D-ribonucleotide + Diphosphate + CO2 <=> Quinolinate + 5-Phospho-alpha-D-ribose 1-diphosphate (R03348, EC 2.4.2.19). Catalysed by nicotinate-nucleotide pyrophosphorylase (carboxylating): nadC (RAN89_07835).
4) Nicotinate D-ribonucleotide <=> Deamino-NAD+. ATP + Nicotinate D-ribonucleotide <=> Diphosphate + Deamino-NAD+ (R03005, EC 2.7.7.18). Catalysed by nicotinate-nucleotide adenylyltransferase: nadD (RAN89_12505).
5) Deamino-NAD+ => NAD+. ATP + Deamino-NAD+ + L-Glutamine + H2O <=> AMP + Diphosphate + NAD+ + L-Glutamate (R00257, EC 6.3.5.1). Catalysed by NAD+ synthase (glutamine-hydrolysing): RAN89_10240.

[Further reactions]
  Pseudooxynicotine => 3-Succinoylpyridine. Pseudooxynicotine + H2O <=> 3-Succinoylpyridine + Methylamine (R11178). Catalysed by nicotine oxidoreductase: RAN89_14230.
  Succinate semialdehyde => Succinate. Succinate semialdehyde + NAD+ + H2O <=> Succinate + NADH + H+ (R00713, EC 1.2.1.16). Catalysed by succinate-semialdehyde dehydrogenase / glutarate-semialdehyde dehydrogenase: RAN89_14635.
  Succinate semialdehyde => Succinate. Succinate semialdehyde + NADP+ + H2O <=> Succinate + NADPH + H+ (R00714, EC 1.2.1.16, 1.2.1.79). Catalysed by succinate-semialdehyde dehydrogenase / glutarate-semialdehyde dehydrogenase: RAN89_14635.
  Nicotinate D-ribonucleotide <=> Nicotinate. Nicotinate D-ribonucleotide + Diphosphate + ADP + Orthophosphate <=> Nicotinate + 5-Phospho-alpha-D-ribose 1-diphosphate + ATP + H2O + H+ (R01724, EC 6.3.4.21). Catalysed by nicotinate phosphoribosyltransferase: pncB (RAN89_14090).
  Nicotinate D-ribonucleotide => Nicotinate D-ribonucleoside. Nicotinate D-ribonucleotide + H2O <=> Nicotinate D-ribonucleoside + Orthophosphate (R03346, EC 3.1.3.5). Catalysed by 5'-nucleotidase: RAN89_17915; 5'/3'-nucleotidase: surE (RAN89_13450); 5'-nucleotidase / UDP-sugar diphosphatase: ushA (RAN89_08215).
  Nicotinamide D-ribonucleotide <=> NAD+. ATP + Nicotinamide D-ribonucleotide <=> Diphosphate + NAD+ (R00137, EC 2.7.7.18). Catalysed by nicotinate-nucleotide adenylyltransferase: nadD.
  NAD+ => NADP+. ATP + NAD+ <=> ADP + NADP+ (R00104, EC 2.7.1.23). Catalysed by NAD+ kinase: RAN89_17430.
  NAD+ <=> NADP+. NADPH + NAD+ + H+ <=> NADP+ + NADH + H+ (R13176, EC 7.1.1.1). Catalysed by proton-translocating NAD(P)+ transhydrogenase subunit alpha: RAN89_04250, RAN89_04255; proton-translocating NAD(P)+ transhydrogenase subunit beta: RAN89_04260.
  Nicotinamide D-ribonucleotide => Nicotinate D-ribonucleotide. Nicotinamide D-ribonucleotide + H2O <=> Nicotinate D-ribonucleotide + Ammonia (R02322, EC 3.5.1.42). Catalysed by nicotinamide-nucleotide amidase: RAN89_00840.
  Nicotinamide D-ribonucleotide => Nicotinamide-beta-riboside. Nicotinamide D-ribonucleotide + H2O <=> Nicotinamide-beta-riboside + Orthophosphate (R02323, EC 3.1.3.5). Catalysed by 5'-nucleotidase: RAN89_17915; 5'/3'-nucleotidase: surE; 5'-nucleotidase / UDP-sugar diphosphatase: ushA.

[Modules complete in this genome]
  NAD biosynthesis, aspartate => quinolinate => NAD (M00115)
